A KEGG organism pathway
Organism: Balaenoptera musculus (blue whale) (Eukaryotes > Animals > Mammals > Artiodactyla)
Genes are placed on KEGG's reference pathway by orthology. The organism may not use every step.

## Genes
- CDK7 (118892663): cyclin-dependent kinase 7 isoform X1 [K02202; EC 2.7.11.22, 2.7.11.23]
- POLE (118880090): DNA polymerase epsilon catalytic subunit A isoform X1 [K02324; EC 2.7.7.7]
- POLE2 (118889989): DNA polymerase epsilon subunit 2 [K02325; EC 2.7.7.7]
- POLE3 (118897229): DNA polymerase epsilon subunit 3 [K02326; EC 2.7.7.7]
- POLD1 (118885068): DNA polymerase delta catalytic subunit [K02327; EC 2.7.7.7]
- POLD2 (118900700): DNA polymerase delta subunit 2 isoform X1 [K02328]
- POLR2A (118886448): DNA-directed RNA polymerase II subunit RPB1 isoform X1 [K03006; EC 2.7.7.6]
- POLR2L (118900122): DNA-directed RNA polymerases I, II, and III subunit RPABC5 [K03007]
- POLR2J (118880654): DNA-directed RNA polymerase II subunit RPB11-a [K03008]
- POLR2K (118883865): DNA-directed RNA polymerases I, II, and III subunit RPABC4 [K03009]
- 118891084: DNA-directed RNA polymerases I, II, and III subunit RPABC4-like [K03009]
- POLR2B (118895589): DNA-directed RNA polymerase II subunit RPB2 [K03010; EC 2.7.7.6]
- POLR2C (118885511): DNA-directed RNA polymerase II subunit RPB3 [K03011]
- POLR2D (118898393): DNA-directed RNA polymerase II subunit RPB4 [K03012]
- POLR2E (118893314): DNA-directed RNA polymerases I, II, and III subunit RPABC1 [K03013]
- POLR2F (118901621): DNA-directed RNA polymerases I, II, and III subunit RPABC2 isoform X1 [K03014]
- POLR2G (118898732): DNA-directed RNA polymerase II subunit RPB7 [K03015]
- POLR2H (118894250): DNA-directed RNA polymerases I, II, and III subunit RPABC3 isoform X1 [K03016]
- POLR2I (118884895): DNA-directed RNA polymerase II subunit RPB9 [K03017]
- 118890601: DNA-directed RNA polymerase II subunit RPB9-like [K03017]
- GTF2H1 (118898836): general transcription factor IIH subunit 1 isoform X1 [K03141]
- 118893393: general transcription factor IIH subunit 2 [K03142]
- 118906223: general transcription factor IIH subunit 3-like [K03143]
- GTF2H3 (118906868): general transcription factor IIH subunit 3 isoform X1 [K03143]
- GTF2H4 (118903634): general transcription factor IIH subunit 4 isoform X1 [K03144]
- POLD3 (118900084): DNA polymerase delta subunit 3 isoform X1 [K03504]
- POLD4 (118898699): DNA polymerase delta subunit 4 isoform X1 [K03505]
- 118895314: DNA polymerase epsilon subunit 4-like [K03506; EC 2.7.7.7]
- POLE4 (118905613): DNA polymerase epsilon subunit 4 [K03506; EC 2.7.7.7]
- 118888805: E3 ubiquitin-protein ligase RBX1-like [K03868; EC 2.3.2.32]
- RBX1 (118902305): E3 ubiquitin-protein ligase RBX1 [K03868; EC 2.3.2.32]
- PCNA (118881856): proliferating cell nuclear antigen [K04802]
- 118898193: proliferating cell nuclear antigen-like [K04802]
- CCNH (118893512): cyclin-H isoform X1 [K06634]
- RPA1 (118886718): replication protein A 70 kDa DNA-binding subunit isoform X1 [K07466]
- DDB2 (118899128): DNA damage-binding protein 2 isoform X1 [K10140]
- ERCC8 (118892892): DNA excision repair protein ERCC-8 isoform X1 [K10570]
- CUL4A (118884227): cullin-4A isoform X1 [K10609]
- CUL4B (118889020): cullin-4B isoform X1 [K10609]
- 118901579: LOW QUALITY PROTEIN: cullin-4A-like [K10609]
- DDB1 (118900060): DNA damage-binding protein 1 [K10610]
- RPA2 (118883682): replication protein A 32 kDa subunit isoform X1 [K10739]
- 118895493: replication protein A 32 kDa subunit-like [K10739]
- RPA3 (118900733): replication protein A 14 kDa subunit isoform X1 [K10740]
- RPA4 (118888629): replication protein A 30 kDa subunit [K10741]
- LIG1 (118885821): DNA ligase 1 isoform X1 [K10747; EC 6.5.1.1, 6.5.1.6, 6.5.1.7]
- RFC1 (118895420): replication factor C subunit 1 isoform X1 [K10754]
- RFC2 (118881916): replication factor C subunit 2 [K10755]
- RFC4 (118894214): replication factor C subunit 4 isoform X1 [K10755]
- RFC3 (118884442): replication factor C subunit 3 [K10756]
- RFC5 (118906837): replication factor C subunit 5 [K10756]
- XPC (118903423): DNA repair protein complementing XP-C cells isoform X1 [K10838]
- RAD23A (118892874): UV excision repair protein RAD23 homolog A isoform X1 [K10839]
- RAD23B (118897040): UV excision repair protein RAD23 homolog B [K10839]
- CETN2 (118888137): centrin-2 [K10840]
- ERCC6 (118882495): DNA excision repair protein ERCC-6 isoform X1 [K10841]
- MNAT1 (118890144): CDK-activating kinase assembly factor MAT1 isoform X1 [K10842]
- 118892555: LOW QUALITY PROTEIN: CDK-activating kinase assembly factor MAT1-like [K10842]
- ERCC3 (118898376): general transcription and DNA repair factor IIH helicase subunit XPB isoform X1 [K10843; EC 5.6.2.4]
- ERCC2 (118885197): general transcription and DNA repair factor IIH helicase subunit XPD [K10844; EC 5.6.2.3]
- GTF2H5 (118900785): general transcription factor IIH subunit 5 [K10845]
- ERCC5 (118883995): DNA repair protein complementing XP-G cells isoform X1 [K10846]
- XPA (118896520): DNA repair protein complementing XP-A cells [K10847]
- ERCC4 (118881521): DNA repair endonuclease XPF [K10848; EC 3.1.-.-]
- ERCC1 (118885870): DNA excision repair protein ERCC-1 isoform X1 [K10849]
- POLR2M (118889688): DNA-directed RNA polymerase II subunit GRINL1A [K21987]
- 118905276: DNA-directed RNA polymerase II subunit GRINL1A [K21987]
- UVSSA (118896039): UV-stimulated scaffold protein A isoform X1 [K23720]

This pathway is Nucleotide excision repair - Balaenoptera musculus (blue whale).
KEGG pathway bmus03420
Class: Genetic Information Processing > Replication and repair
